MapMan bin: Vesicle trafficking > endocytic trafficking > Retromer-mediated protein recycling > BLOC-1 regulatory complex > component BLOS1
Species: Setaria italica
Database: MapMan bin assignment (PLAZA 5.0)
Identifier: 22.4.2.4.1
Parent bin: Vesicle trafficking > endocytic trafficking > Retromer-mediated protein recycling > BLOC-1 regulatory complex

Genes assigned to this bin (2):
- Seita.8G015300
- Seita.7G327700
